Pathway: Integrated stress response (ISR) signaling pathway - Anaplasma ovis
KEGG pathway aoh04156
Organism: Anaplasma ovis (Prokaryotes > Bacteria > Alphaproteobacteria > Anaplasma)
Projected from a reference pathway through KEGG orthologs, so not all of it need apply to this organism.
Class: Cellular Processes > Cell growth and death

## Genes
* htpG (AOV_01220): molecular chaperone HtpG [K04079]
* AOV_00995: tRNA-Met [K14230]
* AOV_02050: tRNA-Met [K14230]
* AOV_04480: tRNA-Met [K14230]
* AOV_03030: molecular chaperone DnaK [K04043]
* AOV_03495: chaperonin GroL [K04077; EC 5.6.1.7]
